Pyrroloquinoline quinone biosynthesis in Paracoccus haeundaensis

Class: Cofactor biosynthesis. Proteins placed by automatic annotation (unreviewed entries).

Member: pyrroloquinoline-quinone synthase (EC 1.3.3.11). Genes: pqqC (FHD67_15120, A0A5C4R3C0)
  6-(2-amino-2-carboxyethyl)-7,8-dioxo-1,2,3,4,7,8-hexahydroquinoline-2,4-dicarboxylate + 3 O2 = pyrroloquinoline quinone + 2 H2O2 + 2 H2O + H(+) [RHEA:10692]
Member: PqqA peptide cyclase (EC 1.21.98.4). Genes: pqqE (FHD67_15130, A0A5C4R3Q2)
  [PQQ precursor protein] + S-adenosyl-L-methionine = E-Y cross-linked-[PQQ precursor protein] + 5'-deoxyadenosine + L-methionine + H(+) [RHEA:56836]
Other members. Genes: pqqB (FHD67_15115, A0A5C4R3A6), pqqA (FHD67_15110, A0A5C4R3V0), pqqD (FHD67_15125, A0A5C4R3Z8)
